Sphingolipid metabolism in Komagataella pastoris (genes given as their S. cerevisiae orthologs)
Subsystem of ecModel (Yeast-Species-GEMs, ec_Komagataella_pastoris_GEM), a genome-scale metabolic model of Komagataella pastoris (genes given as their S. cerevisiae orthologs). It holds 76 reactions and 8 genes.

reaction | equation | compartment | EC | gene rule | PMID
r_0596No1: IPS phospholipase C (No1) | H2O [endoplasmic reticulum] + mannosylinositol phosphorylceramide A (C24) [endoplasmic reticulum] + 6.3131e-08 prot_P40015 [cytoplasm] => ceramide-1 (C24) [endoplasmic reticulum] + mannose-1D-myo-inositol 1-phosphate [endoplasmic reticulum] | several | - | ISC1 | -
r_0259No1: ceramide-1 hydroxylase (24C) (No1) | ceramide-1 (C24) [endoplasmic reticulum] + H+ [endoplasmic reticulum] + NADPH [endoplasmic reticulum] + oxygen [endoplasmic reticulum] + 8.5734e-10 prot_P38992 [cytoplasm] => ceramide-2 (C24) [endoplasmic reticulum] + H2O [endoplasmic reticulum] + NADP(+) [endoplasmic reticulum] | several | - | SUR2 | -
r_0342No1: dihydroceramidase (No1) | ceramide-2 (C24) [endoplasmic reticulum] + 1.3041e-08 prot_Q02896 [cytoplasm] => lignoceric acid [endoplasmic reticulum] + phytosphingosine [endoplasmic reticulum] | several | - | YDC1 | -
r_0340No1: dihydroceramidase (No1) | lignoceric acid [endoplasmic reticulum] + sphinganine [endoplasmic reticulum] + 1.3041e-08 prot_Q02896 [cytoplasm] => ceramide-1 (C24) [endoplasmic reticulum] | several | - | YDC1 | -
r_0340_REVNo1: dihydroceramidase (reversible) (No1) | ceramide-1 (C24) [endoplasmic reticulum] + 1.3041e-08 prot_Q02896 [cytoplasm] => lignoceric acid [endoplasmic reticulum] + sphinganine [endoplasmic reticulum] | several | - | YDC1 | -
r_0919No1: phytoceramidase (No1) | lignoceric acid [endoplasmic reticulum] + phytosphingosine [endoplasmic reticulum] + 1.3041e-08 prot_Q02896 [cytoplasm] => ceramide-2 (C24) [endoplasmic reticulum] | several | - | YDC1 | -
r_0341No1: dihydroceramidase (No1) | cerotic acid [endoplasmic reticulum] + sphinganine [endoplasmic reticulum] + 1.3041e-08 prot_Q02896 [cytoplasm] => ceramide-1 (C26) [endoplasmic reticulum] | several | - | YDC1 | -
r_0261No1: ceramide-1 hydroxylase (26C) (No1) | ceramide-1 (C26) [endoplasmic reticulum] + H+ [endoplasmic reticulum] + NADPH [endoplasmic reticulum] + oxygen [endoplasmic reticulum] + 8.5734e-10 prot_P38992 [cytoplasm] => ceramide-2 (C26) [endoplasmic reticulum] + H2O [endoplasmic reticulum] + NADP(+) [endoplasmic reticulum] | several | - | SUR2 | -
r_0343No1: dihydroceramidase (No1) | ceramide-2 (C26) [endoplasmic reticulum] + 1.3041e-08 prot_Q02896 [cytoplasm] => cerotic acid [endoplasmic reticulum] + phytosphingosine [endoplasmic reticulum] | several | - | YDC1 | -
r_1006No1: sphingolipid long chain base kinase (phytosphingosine) (No1) | ATP [endoplasmic reticulum] + phytosphingosine [endoplasmic reticulum] + 0.0065053 prot_Q06147 [cytoplasm] => ADP [endoplasmic reticulum] + H+ [endoplasmic reticulum] + phytosphingosine 1-phosphate [endoplasmic reticulum] | several | - | LCB5 | -
r_0921No1: Phytosphingosine phosphate lyase (No1) | phytosphingosine 1-phosphate [endoplasmic reticulum] + 3.5162e-08 prot_Q05567 [cytoplasm] => 2-hydroxyhexadecanal [endoplasmic reticulum] + O-phosphoethanolamine [endoplasmic reticulum] | several | - | DPL1 | -
r_0341_REVNo1: dihydroceramidase (reversible) (No1) | ceramide-1 (C26) [endoplasmic reticulum] + 1.3041e-08 prot_Q02896 [cytoplasm] => cerotic acid [endoplasmic reticulum] + sphinganine [endoplasmic reticulum] | several | - | YDC1 | -
r_0922No1: phytosphingosine synthesis (No1) | H+ [endoplasmic reticulum] + NADPH [endoplasmic reticulum] + oxygen [endoplasmic reticulum] + sphinganine [endoplasmic reticulum] + 8.5734e-10 prot_P38992 [cytoplasm] => H2O [endoplasmic reticulum] + NADP(+) [endoplasmic reticulum] + phytosphingosine [endoplasmic reticulum] | several | - | SUR2 | -
r_1007No1: sphingolipid long chain base kinase (sphinganine) (No1) | ATP [endoplasmic reticulum] + sphinganine [endoplasmic reticulum] + 0.0065053 prot_Q06147 [cytoplasm] => ADP [endoplasmic reticulum] + H+ [endoplasmic reticulum] + sphinganine 1-phosphate [endoplasmic reticulum] | several | - | LCB5 | -
r_1003No1: sphinganine phosphate lyase (No1) | sphinganine 1-phosphate [endoplasmic reticulum] + 3.5162e-08 prot_Q05567 [cytoplasm] => hexadecanal [endoplasmic reticulum] + O-phosphoethanolamine [endoplasmic reticulum] | several | - | DPL1 | -
r_0597No1: IPS phospholipase C (No1) | H2O [endoplasmic reticulum] + mannosylinositol phosphorylceramide A (C26) [endoplasmic reticulum] + 6.3131e-08 prot_P40015 [cytoplasm] => ceramide-1 (C26) [endoplasmic reticulum] + mannose-1D-myo-inositol 1-phosphate [endoplasmic reticulum] | several | - | ISC1 | -
r_0598No1: IPS phospholipase C (No1) | H2O [endoplasmic reticulum] + mannosylinositol phosphorylceramide B' (C24) [endoplasmic reticulum] + 6.3131e-08 prot_P40015 [cytoplasm] => ceramide-2' (C24) [endoplasmic reticulum] + mannose-1D-myo-inositol 1-phosphate [endoplasmic reticulum] | several | - | ISC1 | -
r_0599No1: IPS phospholipase C (No1) | H2O [endoplasmic reticulum] + mannosylinositol phosphorylceramide B' (C26) [endoplasmic reticulum] + 6.3131e-08 prot_P40015 [cytoplasm] => ceramide-2' (C26) [endoplasmic reticulum] + mannose-1D-myo-inositol 1-phosphate [endoplasmic reticulum] | several | - | ISC1 | -
r_0600No1: IPS phospholipase C (No1) | H2O [endoplasmic reticulum] + mannosylinositol phosphorylceramide B (C24) [endoplasmic reticulum] + 6.3131e-08 prot_P40015 [cytoplasm] => ceramide-2 (C24) [endoplasmic reticulum] + mannose-1D-myo-inositol 1-phosphate [endoplasmic reticulum] | several | - | ISC1 | -
r_0601No1: IPS phospholipase C (No1) | H2O [endoplasmic reticulum] + mannosylinositol phosphorylceramide B (C26) [endoplasmic reticulum] + 6.3131e-08 prot_P40015 [cytoplasm] => ceramide-2 (C26) [endoplasmic reticulum] + mannose-1D-myo-inositol 1-phosphate [endoplasmic reticulum] | several | - | ISC1 | -
r_0602No1: IPS phospholipase C (No1) | H2O [endoplasmic reticulum] + mannosylinositol phosphorylceramide C (C24) [endoplasmic reticulum] + 6.3131e-08 prot_P40015 [cytoplasm] => ceramide-3 (C24) [endoplasmic reticulum] + mannose-1D-myo-inositol 1-phosphate [endoplasmic reticulum] | several | - | ISC1 | -
r_0603No1: IPS phospholipase C (No1) | H2O [endoplasmic reticulum] + mannosylinositol phosphorylceramide C (C26) [endoplasmic reticulum] + 6.3131e-08 prot_P40015 [cytoplasm] => ceramide-3 (C26) [endoplasmic reticulum] + mannose-1D-myo-inositol 1-phosphate [endoplasmic reticulum] | several | - | ISC1 | -
r_0604No1: IPS phospholipase C (No1) | H2O [endoplasmic reticulum] + mannosylinositol phosphorylceramide D (C24) [endoplasmic reticulum] + 6.3131e-08 prot_P40015 [cytoplasm] => ceramide-4 (C24) [endoplasmic reticulum] + mannose-1D-myo-inositol 1-phosphate [endoplasmic reticulum] | several | - | ISC1 | -
r_0605No1: IPS phospholipase C (No1) | H2O [endoplasmic reticulum] + mannosylinositol phosphorylceramide D (C26) [endoplasmic reticulum] + 6.3131e-08 prot_P40015 [cytoplasm] => ceramide-4 (C26) [endoplasmic reticulum] + mannose-1D-myo-inositol 1-phosphate [endoplasmic reticulum] | several | - | ISC1 | -
r_0606No1: IPS phospholipase C (No1) | H2O [endoplasmic reticulum] + inositol phosphomannosylinositol phosphoceramide A (C24) [endoplasmic reticulum] + 6.3131e-08 prot_P40015 [cytoplasm] => ceramide-1 (C24) [endoplasmic reticulum] + mannose-(1D-myo-inositol 1-phosphate)2 [endoplasmic reticulum] | several | - | ISC1 | -
r_0607No1: IPS phospholipase C (No1) | H2O [endoplasmic reticulum] + inositol phosphomannosylinositol phosphoceramide A (C26) [endoplasmic reticulum] + 6.3131e-08 prot_P40015 [cytoplasm] => ceramide-1 (C26) [endoplasmic reticulum] + mannose-(1D-myo-inositol 1-phosphate)2 [endoplasmic reticulum] | several | - | ISC1 | -
r_0608No1: IPS phospholipase C (No1) | H2O [endoplasmic reticulum] + inositol phosphomannosylinositol phosphoceramide B' (C24) [endoplasmic reticulum] + 6.3131e-08 prot_P40015 [cytoplasm] => ceramide-2' (C24) [endoplasmic reticulum] + mannose-(1D-myo-inositol 1-phosphate)2 [endoplasmic reticulum] | several | - | ISC1 | -
r_0609No1: IPS phospholipase C (No1) | H2O [endoplasmic reticulum] + inositol phosphomannosylinositol phosphoceramide B' (C26) [endoplasmic reticulum] + 6.3131e-08 prot_P40015 [cytoplasm] => ceramide-2' (C26) [endoplasmic reticulum] + mannose-(1D-myo-inositol 1-phosphate)2 [endoplasmic reticulum] | several | - | ISC1 | -
r_0610No1: IPS phospholipase C (No1) | H2O [endoplasmic reticulum] + inositol phosphomannosylinositol phosphoceramide B (C24) [endoplasmic reticulum] + 6.3131e-08 prot_P40015 [cytoplasm] => ceramide-2 (C24) [endoplasmic reticulum] + mannose-(1D-myo-inositol 1-phosphate)2 [endoplasmic reticulum] | several | - | ISC1 | -
r_0611No1: IPS phospholipase C (No1) | H2O [endoplasmic reticulum] + inositol phosphomannosylinositol phosphoceramide B (C26) [endoplasmic reticulum] + 6.3131e-08 prot_P40015 [cytoplasm] => ceramide-2 (C26) [endoplasmic reticulum] + mannose-(1D-myo-inositol 1-phosphate)2 [endoplasmic reticulum] | several | - | ISC1 | -
r_0612No1: IPS phospholipase C (No1) | H2O [endoplasmic reticulum] + inositol phosphomannosylinositol phosphoceramide C (C24) [endoplasmic reticulum] + 6.3131e-08 prot_P40015 [cytoplasm] => ceramide-3 (C24) [endoplasmic reticulum] + mannose-(1D-myo-inositol 1-phosphate)2 [endoplasmic reticulum] | several | - | ISC1 | -
r_0613No1: IPS phospholipase C (No1) | H2O [endoplasmic reticulum] + inositol phosphomannosylinositol phosphoceramide C (C26) [endoplasmic reticulum] + 6.3131e-08 prot_P40015 [cytoplasm] => ceramide-3 (C26) [endoplasmic reticulum] + mannose-(1D-myo-inositol 1-phosphate)2 [endoplasmic reticulum] | several | - | ISC1 | -
r_0614No1: IPS phospholipase C (No1) | H2O [endoplasmic reticulum] + inositol phosphomannosylinositol phosphoceramide D (C24) [endoplasmic reticulum] + 6.3131e-08 prot_P40015 [cytoplasm] => ceramide-4 (C24) [endoplasmic reticulum] + mannose-(1D-myo-inositol 1-phosphate)2 [endoplasmic reticulum] | several | - | ISC1 | -
r_0615No1: IPS phospholipase C (No1) | H2O [endoplasmic reticulum] + inositol phosphomannosylinositol phosphoceramide D (C26) [endoplasmic reticulum] + 6.3131e-08 prot_P40015 [cytoplasm] => ceramide-4 (C26) [endoplasmic reticulum] + mannose-(1D-myo-inositol 1-phosphate)2 [endoplasmic reticulum] | several | - | ISC1 | -
r_0616No1: IPS phospholipase C (No1) | H2O [mitochondrion] + inositol-P-ceramide A (C24) [mitochondrion] + 6.3131e-08 prot_P40015 [cytoplasm] => 1D-myo-inositol 3-phosphate [mitochondrion] + ceramide-1 (C24) [mitochondrion] | several | - | ISC1 | -
r_0617No1: IPS phospholipase C (No1) | H2O [mitochondrion] + inositol-P-ceramide A (C26) [mitochondrion] + 6.3131e-08 prot_P40015 [cytoplasm] => 1D-myo-inositol 3-phosphate [mitochondrion] + ceramide-1 (C26) [mitochondrion] | several | - | ISC1 | -
r_0618No1: IPS phospholipase C (No1) | H2O [mitochondrion] + inositol-P-ceramide B' (C24) [mitochondrion] + 6.3131e-08 prot_P40015 [cytoplasm] => 1D-myo-inositol 3-phosphate [mitochondrion] + ceramide-2' (C24) [mitochondrion] | several | - | ISC1 | -
r_0619No1: IPS phospholipase C (No1) | H2O [mitochondrion] + inositol-P-ceramide B' (C26) [mitochondrion] + 6.3131e-08 prot_P40015 [cytoplasm] => 1D-myo-inositol 3-phosphate [mitochondrion] + ceramide-2' (C26) [mitochondrion] | several | - | ISC1 | -
r_0620No1: IPS phospholipase C (No1) | H2O [mitochondrion] + inositol-P-ceramide B (C24) [mitochondrion] + 6.3131e-08 prot_P40015 [cytoplasm] => 1D-myo-inositol 3-phosphate [mitochondrion] + ceramide-2 (C24) [mitochondrion] | several | - | ISC1 | -
r_0621No1: IPS phospholipase C (No1) | H2O [mitochondrion] + inositol-P-ceramide B (C26) [mitochondrion] + 6.3131e-08 prot_P40015 [cytoplasm] => 1D-myo-inositol 3-phosphate [mitochondrion] + ceramide-2 (C26) [mitochondrion] | several | - | ISC1 | -
r_0622No1: IPS phospholipase C (No1) | H2O [mitochondrion] + inositol-P-ceramide C (C24) [mitochondrion] + 6.3131e-08 prot_P40015 [cytoplasm] => 1D-myo-inositol 3-phosphate [mitochondrion] + ceramide-3 (C24) [mitochondrion] | several | - | ISC1 | -
r_0623No1: IPS phospholipase C (No1) | H2O [mitochondrion] + inositol-P-ceramide C (C26) [mitochondrion] + 6.3131e-08 prot_P40015 [cytoplasm] => 1D-myo-inositol 3-phosphate [mitochondrion] + ceramide-3 (C26) [mitochondrion] | several | - | ISC1 | -
r_0624No1: IPS phospholipase C (No1) | H2O [mitochondrion] + inositol-P-ceramide D (C24) [mitochondrion] + 6.3131e-08 prot_P40015 [cytoplasm] => 1D-myo-inositol 3-phosphate [mitochondrion] + ceramide-4 (C24) [mitochondrion] | several | - | ISC1 | -
r_0625No1: IPS phospholipase C (No1) | H2O [mitochondrion] + inositol-P-ceramide D (C26) [mitochondrion] + 6.3131e-08 prot_P40015 [cytoplasm] => 1D-myo-inositol 3-phosphate [mitochondrion] + ceramide-4 (C26) [mitochondrion] | several | - | ISC1 | -
r_0626No1: IPS phospholipase C (No1) | H2O [mitochondrion] + mannosylinositol phosphorylceramide A (C24) [mitochondrion] + 6.3131e-08 prot_P40015 [cytoplasm] => ceramide-1 (C24) [mitochondrion] + mannose-1D-myo-inositol 1-phosphate [mitochondrion] | several | - | ISC1 | -
r_0627No1: IPS phospholipase C (No1) | H2O [mitochondrion] + mannosylinositol phosphorylceramide A (C26) [mitochondrion] + 6.3131e-08 prot_P40015 [cytoplasm] => ceramide-1 (C26) [mitochondrion] + mannose-1D-myo-inositol 1-phosphate [mitochondrion] | several | - | ISC1 | -
r_0628No1: IPS phospholipase C (No1) | H2O [mitochondrion] + mannosylinositol phosphorylceramide B' (C24) [mitochondrion] + 6.3131e-08 prot_P40015 [cytoplasm] => ceramide-2' (C24) [mitochondrion] + mannose-1D-myo-inositol 1-phosphate [mitochondrion] | several | - | ISC1 | -
r_0629No1: IPS phospholipase C (No1) | H2O [mitochondrion] + mannosylinositol phosphorylceramide B' (C26) [mitochondrion] + 6.3131e-08 prot_P40015 [cytoplasm] => ceramide-2' (C26) [mitochondrion] + mannose-1D-myo-inositol 1-phosphate [mitochondrion] | several | - | ISC1 | -
r_0630No1: IPS phospholipase C (No1) | H2O [mitochondrion] + mannosylinositol phosphorylceramide B (C24) [mitochondrion] + 6.3131e-08 prot_P40015 [cytoplasm] => ceramide-2 (C24) [mitochondrion] + mannose-1D-myo-inositol 1-phosphate [mitochondrion] | several | - | ISC1 | -
r_0631No1: IPS phospholipase C (No1) | H2O [mitochondrion] + mannosylinositol phosphorylceramide B (C26) [mitochondrion] + 6.3131e-08 prot_P40015 [cytoplasm] => ceramide-2 (C26) [mitochondrion] + mannose-1D-myo-inositol 1-phosphate [mitochondrion] | several | - | ISC1 | -
r_0632No1: IPS phospholipase C (No1) | H2O [mitochondrion] + mannosylinositol phosphorylceramide C (C24) [mitochondrion] + 6.3131e-08 prot_P40015 [cytoplasm] => ceramide-3 (C24) [mitochondrion] + mannose-1D-myo-inositol 1-phosphate [mitochondrion] | several | - | ISC1 | -
r_0633No1: IPS phospholipase C (No1) | H2O [mitochondrion] + mannosylinositol phosphorylceramide C (C26) [mitochondrion] + 6.3131e-08 prot_P40015 [cytoplasm] => ceramide-3 (C26) [mitochondrion] + mannose-1D-myo-inositol 1-phosphate [mitochondrion] | several | - | ISC1 | -
r_0634No1: IPS phospholipase C (No1) | H2O [mitochondrion] + mannosylinositol phosphorylceramide D (C24) [mitochondrion] + 6.3131e-08 prot_P40015 [cytoplasm] => ceramide-4 (C24) [mitochondrion] + mannose-1D-myo-inositol 1-phosphate [mitochondrion] | several | - | ISC1 | -
r_0635No1: IPS phospholipase C (No1) | H2O [mitochondrion] + mannosylinositol phosphorylceramide D (C26) [mitochondrion] + 6.3131e-08 prot_P40015 [cytoplasm] => ceramide-4 (C26) [mitochondrion] + mannose-1D-myo-inositol 1-phosphate [mitochondrion] | several | - | ISC1 | -
r_0636No1: IPS phospholipase C (No1) | H2O [mitochondrion] + inositol phosphomannosylinositol phosphoceramide A (C24) [mitochondrion] + 6.3131e-08 prot_P40015 [cytoplasm] => ceramide-1 (C24) [mitochondrion] + mannose-(1D-myo-inositol 1-phosphate)2 [mitochondrion] | several | - | ISC1 | -
r_0637No1: IPS phospholipase C (No1) | H2O [mitochondrion] + inositol phosphomannosylinositol phosphoceramide A (C26) [mitochondrion] + 6.3131e-08 prot_P40015 [cytoplasm] => ceramide-1 (C26) [mitochondrion] + mannose-(1D-myo-inositol 1-phosphate)2 [mitochondrion] | several | - | ISC1 | -
r_0638No1: IPS phospholipase C (No1) | H2O [mitochondrion] + inositol phosphomannosylinositol phosphoceramide B' (C24) [mitochondrion] + 6.3131e-08 prot_P40015 [cytoplasm] => ceramide-2' (C24) [mitochondrion] + mannose-(1D-myo-inositol 1-phosphate)2 [mitochondrion] | several | - | ISC1 | -
r_0639No1: IPS phospholipase C (No1) | H2O [mitochondrion] + inositol phosphomannosylinositol phosphoceramide B' (C26) [mitochondrion] + 6.3131e-08 prot_P40015 [cytoplasm] => ceramide-2' (C26) [mitochondrion] + mannose-(1D-myo-inositol 1-phosphate)2 [mitochondrion] | several | - | ISC1 | -
r_0640No1: IPS phospholipase C (No1) | H2O [mitochondrion] + inositol phosphomannosylinositol phosphoceramide B (C24) [mitochondrion] + 6.3131e-08 prot_P40015 [cytoplasm] => ceramide-2 (C24) [mitochondrion] + mannose-(1D-myo-inositol 1-phosphate)2 [mitochondrion] | several | - | ISC1 | -
r_0641No1: IPS phospholipase C (No1) | H2O [mitochondrion] + inositol phosphomannosylinositol phosphoceramide B (C26) [mitochondrion] + 6.3131e-08 prot_P40015 [cytoplasm] => ceramide-2 (C26) [mitochondrion] + mannose-(1D-myo-inositol 1-phosphate)2 [mitochondrion] | several | - | ISC1 | -
r_0642No1: IPS phospholipase C (No1) | H2O [mitochondrion] + inositol phosphomannosylinositol phosphoceramide C (C24) [mitochondrion] + 6.3131e-08 prot_P40015 [cytoplasm] => ceramide-3 (C24) [mitochondrion] + mannose-(1D-myo-inositol 1-phosphate)2 [mitochondrion] | several | - | ISC1 | -
r_0643No1: IPS phospholipase C (No1) | H2O [mitochondrion] + inositol phosphomannosylinositol phosphoceramide C (C26) [mitochondrion] + 6.3131e-08 prot_P40015 [cytoplasm] => ceramide-3 (C26) [mitochondrion] + mannose-(1D-myo-inositol 1-phosphate)2 [mitochondrion] | several | - | ISC1 | -
r_0644No1: IPS phospholipase C (No1) | H2O [mitochondrion] + inositol phosphomannosylinositol phosphoceramide D (C24) [mitochondrion] + 6.3131e-08 prot_P40015 [cytoplasm] => ceramide-4 (C24) [mitochondrion] + mannose-(1D-myo-inositol 1-phosphate)2 [mitochondrion] | several | - | ISC1 | -
r_0645No1: IPS phospholipase C (No1) | H2O [mitochondrion] + inositol phosphomannosylinositol phosphoceramide D (C26) [mitochondrion] + 6.3131e-08 prot_P40015 [cytoplasm] => ceramide-4 (C26) [mitochondrion] + mannose-(1D-myo-inositol 1-phosphate)2 [mitochondrion] | several | - | ISC1 | -
r_0646No1: IPS phospholipase C (No1) | H2O [endoplasmic reticulum] + inositol-P-ceramide A (C24) [endoplasmic reticulum] + 6.3131e-08 prot_P40015 [cytoplasm] => 1D-myo-inositol 1-phosphate [endoplasmic reticulum] + ceramide-1 (C24) [endoplasmic reticulum] | several | - | ISC1 | -
r_0647No1: IPS phospholipase C (No1) | H2O [endoplasmic reticulum] + inositol-P-ceramide A (C26) [endoplasmic reticulum] + 6.3131e-08 prot_P40015 [cytoplasm] => 1D-myo-inositol 1-phosphate [endoplasmic reticulum] + ceramide-1 (C26) [endoplasmic reticulum] | several | - | ISC1 | -
r_0648No1: IPS phospholipase C (No1) | H2O [endoplasmic reticulum] + inositol-P-ceramide B' (C24) [endoplasmic reticulum] + 6.3131e-08 prot_P40015 [cytoplasm] => 1D-myo-inositol 1-phosphate [endoplasmic reticulum] + ceramide-2' (C24) [endoplasmic reticulum] | several | - | ISC1 | -
r_0649No1: IPS phospholipase C (No1) | H2O [endoplasmic reticulum] + inositol-P-ceramide B' (C26) [endoplasmic reticulum] + 6.3131e-08 prot_P40015 [cytoplasm] => 1D-myo-inositol 1-phosphate [endoplasmic reticulum] + ceramide-2' (C26) [endoplasmic reticulum] | several | - | ISC1 | -
r_0650No1: IPS phospholipase C (No1) | H2O [endoplasmic reticulum] + inositol-P-ceramide B (C24) [endoplasmic reticulum] + 6.3131e-08 prot_P40015 [cytoplasm] => 1D-myo-inositol 1-phosphate [endoplasmic reticulum] + ceramide-2 (C24) [endoplasmic reticulum] | several | - | ISC1 | -
r_0651No1: IPS phospholipase C (No1) | H2O [endoplasmic reticulum] + inositol-P-ceramide B (C26) [endoplasmic reticulum] + 6.3131e-08 prot_P40015 [cytoplasm] => 1D-myo-inositol 1-phosphate [endoplasmic reticulum] + ceramide-2 (C26) [endoplasmic reticulum] | several | - | ISC1 | -
r_0652No1: IPS phospholipase C (No1) | H2O [endoplasmic reticulum] + inositol-P-ceramide C (C24) [endoplasmic reticulum] + 6.3131e-08 prot_P40015 [cytoplasm] => 1D-myo-inositol 1-phosphate [endoplasmic reticulum] + ceramide-3 (C24) [endoplasmic reticulum] | several | - | ISC1 | -
r_0653No1: IPS phospholipase C (No1) | H2O [endoplasmic reticulum] + inositol-P-ceramide C (C26) [endoplasmic reticulum] + 6.3131e-08 prot_P40015 [cytoplasm] => 1D-myo-inositol 1-phosphate [endoplasmic reticulum] + ceramide-3 (C26) [endoplasmic reticulum] | several | - | ISC1 | -
r_0654No1: IPS phospholipase C (No1) | H2O [endoplasmic reticulum] + inositol-P-ceramide D (C24) [endoplasmic reticulum] + 6.3131e-08 prot_P40015 [cytoplasm] => 1D-myo-inositol 1-phosphate [endoplasmic reticulum] + ceramide-4 (C24) [endoplasmic reticulum] | several | - | ISC1 | -
r_0655No1: IPS phospholipase C (No1) | H2O [endoplasmic reticulum] + inositol-P-ceramide D (C26) [endoplasmic reticulum] + 6.3131e-08 prot_P40015 [cytoplasm] => 1D-myo-inositol 1-phosphate [endoplasmic reticulum] + ceramide-4 (C26) [endoplasmic reticulum] | several | - | ISC1 | -
r_0993No1: serine palmitotransferase (No1) | L-serine [endoplasmic reticulum] + palmitoyl-CoA [endoplasmic reticulum] + 0.00018038 prot_P25045 [cytoplasm] + 0.00018038 prot_P40970 [cytoplasm] => 3-ketosphinganine [endoplasmic reticulum] + CO2 [endoplasmic reticulum] + CoA [endoplasmic reticulum] | several | - | LCB2 and LCB1 | -
r_0041No1: 3-dehydrosphinganine reductase (No1) | 3-ketosphinganine [endoplasmic reticulum] + 2 H+ [endoplasmic reticulum] + NADPH [endoplasmic reticulum] + 0.00025961 prot_P38342 [cytoplasm] => NADP(+) [endoplasmic reticulum] + sphinganine [endoplasmic reticulum] | several | - | TSC10 | -